L-phenylalanine biosynthesis in Xenorhabdus ishibashii

Class: Amino-acid biosynthesis. Proteins placed by automatic annotation (unreviewed entries).

Sub-pathway: phenylpyruvate from prephenate
Step 1 of 1: prephenate dehydratase (EC 4.2.1.51); chorismate mutase (EC 5.4.99.5). Genes: Xish_02687 (A0A2D0KJP9)
  prephenate + H(+) = 3-phenylpyruvate + CO2 + H2O [RHEA:21648]
  chorismate = prephenate [RHEA:13897]
